# Photosynthesis > photophosphorylation > photosystem II > PS-II complex > reaction center complex

Organism: Cenchrus purpureus
Source: MapMan bin assignment (PLAZA 5.0)

Photosynthesis > photophosphorylation > photosystem II > PS-II complex > reaction center complex > component D1/PsbA (2):
GWHGAORA002984, GWHGAORA054661

Photosynthesis > photophosphorylation > photosystem II > PS-II complex > reaction center complex > component D2/PsbD (1):
- GWHGAORA016469

Photosynthesis > photophosphorylation > photosystem II > PS-II complex > reaction center complex > component CP43/PsbC (1):
GWHGAORA036037

Photosynthesis > photophosphorylation > photosystem II > PS-II complex > reaction center complex > cytochrome b559 heterodimer (2):
- GWHGAORA003416
- GWHGAORA030146

Identifier: 1.1.1.2.1
Parent bin: Photosynthesis > photophosphorylation > photosystem II > PS-II complex
Child terms with annotated genes: Photosynthesis > photophosphorylation > photosystem II > PS-II complex > reaction center complex > component D1/PsbA (2); Photosynthesis > photophosphorylation > photosystem II > PS-II complex > reaction center complex > component D2/PsbD (1); Photosynthesis > photophosphorylation > photosystem II > PS-II complex > reaction center complex > component CP43/PsbC (1); Photosynthesis > photophosphorylation > photosystem II > PS-II complex > reaction center complex > cytochrome b559 heterodimer (2)
